pyrimidine deoxyribonucleotide phosphorylation

Organism: Arabidopsis thaliana Ler
Source: LerCyc enzyme list, placed on PMN pathways by enzyme name (computationally predicted pathway/genome database)

Identifier: PWY-7197
Pathway class: Metabolic Clusters; Pyrimidine Nucleotide Salvage
Part of: superpathway of pyrimidine deoxyribonucleoside salvage
Evidence in the reference record: experimental

Summary (from the reference record of this pathway):
General Background Deoxyribonucleotides are synthesised de novo at the diphosphate level through reduction of the 2’-hydroxyl group of the corresponding ribonucleotides (see pyrimidine deoxyribonucleotides de novo biosynthesis I). This reduction is mediated by the key enzyme ribonucleoside-diphosphate reductase. The de novo synthesis of ribonucleotides is very expensive, and organisms have adapted to salvage potential precursors from their environment. Since nucleotides can not be imported into the cell due to the negative charge of the phosphate groups, salvage is limited to free bases and nucleosides. Salvage is very important for many types of organisms and cells. It has been shown that in quiescent or terminally differentiated mammalian cells, resting in the G0 phase, ribonucleotide reductase is not produced due to a block during transcription and the cells rely on salvage for deoxyribonucleotides for DNA repair [PMID 3044582, 1696835]. Similarly, the salvage pathway is the sole provider of deoxyribonucleotides to be used in DNA repair or mitochondrial DNA replication in G1 cells. Studies with the plant Arabidopsis thaliana showed that uracil salvage is necessary for early development [PMID 19563437] and that uridine salvage plays a crucial role in photoassimilate allocation and partioning [PMID 21828290]. The deoxyribonucleosides enter through the cell membrane by facilitated diffusion via a low affinity, high capacity, non-concentrative nucleoside carrier protein with a wide specificity, possessed by almost all animal cells [PMID 3048401]. The next step in the salvage pathway is the phosphorylation of the nucleosides to monophosphates. Once phosphorylation occurs, the nucleotides are trapped intracellularly due to their negative charge. About This Pathway As shown in the pathway pyrimidine deoxyribonucleosides salvage, the deoxyribonucleosides are imported into the cell and phosphorylated by deoxyribonucleoside kinases at the 5' position. The monophosphates are then phosphorylated further to form the triphosphates that are required for DNA synthesis, as described in this pathway. dTMP is phosphorylated to the diphosphate form by a specific dTMP kinase (EC 2.7.4.9), while dCMP is phosphorylated in eukaryotes by the bifunctional UMP/CMP kinase (EC 2.7.4.14) and in prokaryotes by a dedicated (d)CMP kinase (EC 2.7.4.25). Both diphosphates, dUDP and dCDP, are phosphorylated to the triphosphate forms by the broad-substrate range nucleoside-diphosphate kinase (EC 2.7.4.6).

Reaction steps:
1. ATP + dCMP => ADP + dCDP (EC 2.7.4.25, 2.7.4.14, 2.7.4.13; RXN-7913)
   enzyme: dCMP kinase, encoded by GENE-AXX17_AT5G26420
2. ATP + dCDP => ADP + dCTP (EC 2.7.4.6; DCDPKIN-RXN)
   no enzyme is linked to this step in the database
3. ATP + dTMP => ADP + dTDP (EC 2.7.4.12, 2.7.4.13, 2.7.4.9; DTMPKI-RXN)
   enzyme: dTMP kinase, encoded by GENE-AXX17_AT1G42080, GENE-AXX17_AT5G58850
4. ATP + dTDP => ADP + dTTP (EC 2.7.4.6; DTDPKIN-RXN)
   no enzyme is linked to this step in the database

Genes (3): GENE-AXX17_AT5G26420, GENE-AXX17_AT1G42080, GENE-AXX17_AT5G58850
